jasmonic acid biosynthesis

Organism: Ricinus communis
Source: CastorbeanCyc enzyme list, placed on PMN pathways by enzyme name (computationally predicted pathway/genome database)

Steps:
1. dioxygen + α-linolenate => 13(S)-HPOTE (EC 1.13.11.12; RXN-1321)
   enzyme: linolenate 13S-lipoxygenase, encoded by 29929.T000202, 29468.T000001, 30152.T000070, 30169.T000164, 30169.T000165, 30169.T000166, 29808.T000009, 29851.T000064, 29851.T000066
2. 13(S)-HPOTE => H2O + (9Z,13S,15Z)-12,13-epoxyoctadeca-9,11,15-trienoate (EC 4.2.1.92; RXN1F-19)
   enzyme: allene oxide synthase, encoded by 30170.T000384, 30563.T000002
3. (9Z,13S,15Z)-12,13-epoxyoctadeca-9,11,15-trienoate => 12-oxo-cis-10,15-phytodienoate (EC 5.3.99.6; ALLENE-OXIDE-CYCLASE-RXN)
   enzyme: allene oxide cyclase, encoded by 29738.T000055, 27467.T000001
4. H+ + NADPH + 12-oxo-cis-10,15-phytodienoate => NADP+ + 3-oxo-2-(cis-2'-pentenyl)-cyclopentane-1-octanoate (EC 1.3.1.42; 12-OXOPHYTODIENOATE-REDUCTASE-RXN)
   enzyme: 12-oxophytodienoate reductase, encoded by 29907.T000033, 29907.T000039, 29907.T000040, 28320.T000062, 30170.T000799, 30170.T000800, 29739.T000208
5. 3-oxo-2-(cis-2'-pentenyl)-cyclopentane-1-octanoate + coenzyme A + ATP => 3-oxo-2-(cis-2'-pentenyl)-cyclopentane-1-octanoyl-CoA + AMP + diphosphate (EC 6.2.1; RXN-10695)
   enzyme: 3-oxo-2-(2'-[Z]-pentenyl)cyclopentane-1-octanoate CoA ligase, encoded by 29929.T000203, 28872.T000007, 30068.T000162, 30078.T000078, 29589.T000014, 30147.T000040, 30170.T000739, 30190.T000208
6. 3-oxo-2-(cis-2'-pentenyl)-cyclopentane-1-octanoyl-CoA + dioxygen => 3-oxo-2-(cis-2'-pentenyl)-cyclopentane-1-(E-octa-2-enoyl)-CoA + hydrogen peroxide (EC 1.3.3.6; RXN-10696)
   enzyme: fatty-acyl coenzyme A oxidase, encoded by 29948.T000033
7. 3-oxo-2-(cis-2'-pentenyl)-cyclopentane-1-(E-octa-2-enoyl)-CoA + H2O => 3-oxo-2-(cis-2'-pentenyl)-cyclopentane-1-(3R-hydroxyoctanoyl)-CoA (EC 4.2.1.17; RXN-10697)
   no enzyme is linked to this step in the database
8. NAD+ + 3-oxo-2-(cis-2'-pentenyl)-cyclopentane-1-(3R-hydroxyoctanoyl)-CoA => NADH + H+ + 3-oxo-2-(cis-2'-pentenyl)-cyclopentane-1-(3-oxooctanoyl)-CoA (EC 1.1.1.35; RXN-10698)
   no enzyme is linked to this step in the database
9. 3-oxo-2-(cis-2'-pentenyl)-cyclopentane-1-(3-oxooctanoyl)-CoA + coenzyme A => 3-oxo-2-(cis-2'-pentenyl)-cyclopentane-1-hexanoyl-CoA + acetyl-CoA (EC 2.3.1.16; RXN-10699)
   no enzyme is linked to this step in the database
10. 3-oxo-2-(cis-2'-pentenyl)-cyclopentane-1-hexanoyl-CoA + dioxygen => 3-oxo-2-(cis-2'-pentenyl)-cyclopentane-1-(E-hexa-2-enoyl)-CoA + hydrogen peroxide (EC 1.3.3.6; RXN-10706)
   enzyme: fatty-acyl coenzyme A oxidase, encoded by 29948.T000033
11. 3-oxo-2-(cis-2'-pentenyl)-cyclopentane-1-(E-hexa-2-enoyl)-CoA + H2O => 3-oxo-2-(cis-2'-pentenyl)-cyclopentane-1-(3R-hydroxyhexanoyl)-CoA (EC 4.2.1.17; RXN-10704)
   no enzyme is linked to this step in the database
12. NAD+ + 3-oxo-2-(cis-2'-pentenyl)-cyclopentane-1-(3R-hydroxyhexanoyl)-CoA => NADH + H+ + 3-oxo-2-(cis-2'-pentenyl)-cyclopentane-1-(3-oxohexanoyl)-CoA (EC 1.1.1.35; RXN-10702)
   no enzyme is linked to this step in the database
13. 3-oxo-2-(cis-2'-pentenyl)-cyclopentane-1-(3-oxohexanoyl)-CoA + coenzyme A => 3-oxo-2-(cis-2'-pentenyl)-cyclopentane-1-butanoyl-CoA + acetyl-CoA (EC 2.3.1.16; RXN-10700)
   no enzyme is linked to this step in the database
14. 3-oxo-2-(cis-2'-pentenyl)-cyclopentane-1-butanoyl-CoA + dioxygen => 3-oxo-2-(cis-2'-pentenyl)-cyclopentane-1-(E-buta-2-enoyl)-CoA + hydrogen peroxide (EC 1.3.3.6; RXN-10707)
   no enzyme is linked to this step in the database
15. 3-oxo-2-(cis-2'-pentenyl)-cyclopentane-1-(E-buta-2-enoyl)-CoA + H2O => 3-oxo-2-(cis-2'-pentenyl)-cyclopentane-1-(3R-hydroxybutanoyl)-CoA (EC 4.2.1.17; RXN-10705)
   no enzyme is linked to this step in the database
16. NAD+ + 3-oxo-2-(cis-2'-pentenyl)-cyclopentane-1-(3R-hydroxybutanoyl)-CoA => NADH + H+ + 3-oxo-2-(cis-2'-pentenyl)-cyclopentane-1-(3-oxobutanoyl)-CoA (EC 1.1.1.35; RXN-10703)
   no enzyme is linked to this step in the database
17. 3-oxo-2-(cis-2'-pentenyl)-cyclopentane-1-(3-oxobutanoyl)-CoA + coenzyme A => (+)-7-epi-jasmonoyl-CoA + acetyl-CoA (EC 2.3.1.16; RXN-10701)
   no enzyme is linked to this step in the database
18. (+)-7-epi-jasmonoyl-CoA + H2O => H+ + (+)-7-epi-jasmonate + coenzyme A (EC 3.1.2.20; RXN-10708)
   no enzyme is linked to this step in the database
19. (+)-7-epi-jasmonate <=> (-)-jasmonate (RXN-745; spontaneous)

Genes (29): 29929.T000202, 29468.T000001, 30152.T000070, 30169.T000164, 30169.T000165, 30169.T000166, 29808.T000009, 29851.T000064, 29851.T000066, 30170.T000384, 30563.T000002, 29738.T000055, 27467.T000001, 29907.T000033, 29907.T000039, 29907.T000040, 28320.T000062, 30170.T000799, 30170.T000800, 29739.T000208, 29929.T000203, 28872.T000007, 30068.T000162, 30078.T000078, 29589.T000014, 30147.T000040, 30170.T000739, 30190.T000208, 29948.T000033

Identifier: PWY-735
Synonyms: jasmonate biosynthesis
Pathway class: Jasmonate Biosynthesis; Fatty Acid Derivative Biosynthesis
Evidence in the reference record: computational

Summary (from the reference record of this pathway):
Jasmonic acid (JA), its cyclic precursors and derivatives are collectively referred to as jasmonates (JAs). Jasmonates are important intracellular regulators mediating diverse developmental processes, such as seed germination, flower and fruit development, leaf abscission, and senescence [PMID 11607536]. In addition, jasmonates induce plant defense responses against a group of pathogens [PMID 10066616] and mechanical or herbivorous insect-driven wounding [PMID 1594598]. JA biosynthesis starts with the conversion of linolenate to 12-oxo-phytodienoate (OPDA) in the chloroplast, by sequential actions of lipoxygenase (LOX), allene oxide synthase (AOS) and allene oxide cyclase (AOC). OPDA once formed in the chloroplast needs to be transported into the peroxisome where it is reduced by OPDA reductase to give rise to 3-oxo-2(cis-2'-pentenyl)-cyclopentane-1-octanoate (OPC8). OPC8, in its CoA form, is converted to JA by shortening six carbons from the octanoate side chain via three cycles of beta oxidation. The final steps of JA synthesis is catalyzed by three core enzymes of the beta-oxidation cycle, acyl-CoA oxidase (ACX), multifunctional protein containing 2-trans-enoyl-CoA hydratase and 3-hydroxyacyl-CoA dehydrogenase activities, and 3-ketoacyl-CoA thiolase (KAT). JA biosynthesis is regulated at the transcriptional level. Strong correlation of gene expression of the Arabidopsis OPR3 (At2g06050) with 13-LOX (At1g72520, At1g17420), AOC (At3g25780), AOS (At5g42650) and OPCL1 (At1g20510) was reported in [PMID 16963437].
